FAD biosynthesis in Enterococcus ureilyticus

Class: Cofactor biosynthesis. Proteins placed by automatic annotation (unreviewed entries).

Sub-pathway: FAD from FMN
Step 1 of 1: FAD synthase (EC 2.7.7.2); riboflavin kinase (EC 2.7.1.26). Genes: BCR24_00270 (A0A1E5HFU4)
  FMN + ATP + H(+) = FAD + diphosphate [RHEA:17237]
  riboflavin + ATP = FMN + ADP + H(+) [RHEA:14357]
